# Photosynthesis > calvin cycle > fructose 1,6-bisphosphate aldolase

Organism: Digitaria exilis
Source: MapMan bin assignment (PLAZA 5.0)

Genes assigned to this bin (4):
Dexi5B01G0009630, Dexi8A01G0004670, Dexi5A01G0009190, Dexi8B01G0004080

Identifier: 1.2.5
Parent bin: Photosynthesis > calvin cycle
